Organism: Burkholderia multivorans ATCC 17616. Proteins placed by automatic annotation (unreviewed entries).

Sub-pathway: malonyl-CoA from acetyl-CoA
Step 1 of 1: biotin carboxylase (EC 6.3.4.14). Genes: accC (BMULJ_00457, A0A0H3KKG4)
  N(6)-biotinyl-L-lysyl-[protein] + hydrogencarbonate + ATP = N(6)-carboxybiotinyl-L-lysyl-[protein] + ADP + phosphate + H(+) [RHEA:13501]

Pathway: malonyl-CoA biosynthesis (lipid metabolism) in Burkholderia multivorans ATCC 17616.
